Polyprenyl Metabolism in Gryllotalpicola ginsengisoli DSM 22003
Subsystem of EMBL GEMs Gryllotalpicola ginsengisoli DSM 22003, a genome-scale metabolic model of Gryllotalpicola ginsengisoli DSM 22003. It holds 4 reactions and 1 gene.
The model file names no subsystems; reactions are grouped by the subsystem or pathway that their identifiers have in BiGG, VMH, KEGG or MetaCyc, so a group may be only a fragment of its pathway.

1. DCPDPS
   Farnesyl diphosphate + 7 Isopentenyl diphosphate -> 7 Diphosphate + (E,E,E,E,E,E,E,Z,Z) Decaprenyl diphosphate  (cytosol)

2. UDPDPS2
   Isopentenyl diphosphate + (E,E,E,E,E,E,E,Z,Z) Decaprenyl diphosphate -> Diphosphate + Undecaprenyl diphosphate  (cytosol)
   Genes: WP_022880947.1

3. Decaprenyl synthase (DPPS), EC 2.5.1.91
   Farnesyl diphosphate + 7 Isopentenyl diphosphate -> 7 Diphosphate + All trans Decaprenyl diphosphate  (cytosol)

4. Undecaprenyl-diphosphate synthase (UDPDPS)
   Isopentenyl diphosphate + All trans Decaprenyl diphosphate -> Diphosphate + Undecaprenyl diphosphate  (cytosol)
   Genes: WP_022880947.1